5-phospho-alpha-D-ribose 1-diphosphate biosynthesis in Fundidesulfovibrio magnetotacticus

Class: Metabolic intermediate biosynthesis. Proteins placed by automatic annotation (unreviewed entries).

Sub-pathway: 5-phospho-alpha-D-ribose 1-diphosphate from D-ribose 5-phosphate (route I)
Step 1 of 1: ribose-phosphate diphosphokinase (EC 2.7.6.1). Genes: prs (NNJEOMEG_03337, A0A6V8LSM0)
  D-ribose 5-phosphate + ATP = 5-phospho-alpha-D-ribose 1-diphosphate + AMP + H(+) [RHEA:15609]
